Purine metabolism in unclassified Alistipes (metagenomic species pangenome msp_1083)
Subsystem of Gut microbiome atlas model msp_1083, a genome-scale metabolic model of unclassified Alistipes (metagenomic species pangenome msp_1083). It holds 64 reactions.
The model file names no subsystems; reactions are grouped by the subsystem or pathway that their identifiers have in BiGG, VMH, KEGG or MetaCyc, so a group may be only a fragment of its pathway.

- H2O + ATP -> ADP + Phosphate + H+ in the cytosol. ATP phosphohydrolase (protein-secreting) (EC 3.6.1.3, 3.6.1.5, 3.6.1.8, 3.6.1.15, 3.6.3.1, 3.6.3.2, 3.6.3.3, 3.6.3.4, 3.6.3.5, 3.6.3.6, 3.6.3.7, 3.6.3.8, 3.6.3.9, 3.6.3.10, 3.6.3.11, 3.6.3.12, 3.6.3.14, 3.6.3.15, 3.6.3.16, 3.6.3.17, 3.6.3.18, 3.6.3.19, 3.6.3.20, 3.6.3.21, 3.6.3.22, 3.6.3.23, 3.6.3.24, 3.6.3.25, 3.6.3.26, 3.6.3.27, 3.6.3.28, 3.6.3.29, 3.6.3.30, 3.6.3.31, 3.6.3.32, 3.6.3.33, 3.6.3.34, 3.6.3.35, 3.6.3.36, 3.6.3.37, 3.6.3.38, 3.6.3.39, 3.6.3.40, 3.6.3.41, 3.6.3.42, 3.6.3.43, 3.6.3.44, 3.6.3.46, 3.6.3.47, 3.6.3.48, 3.6.3.49, 3.6.3.50, 3.6.3.51, 3.6.3.52, 3.6.3.53, 3.6.4.1, 3.6.4.2, 3.6.4.3, 3.6.4.4, 3.6.4.5, 3.6.4.6, 3.6.4.7, 3.6.4.8, 3.6.4.9, 3.6.4.10, 3.6.4.11, 3.6.1.-), no gene assigned.
- H2O + ATP -> PPi + AMP in the cytosol. ATP pyrophosphohydrolase (EC 3.6.1.8), no gene assigned.
- ATP -> PPi + cAMP in the cytosol. ATP pyrophosphate-lyase (cyclizing) (EC 4.6.1.1), no gene assigned.
- H2O + cAMP -> AMP in the cytosol. Adenosine 3',5'-phosphate 5'-nucleotidohydrolase (EC 3.1.4.17), no gene assigned.
- ATP + AMP <-> 2 ADP in the cytosol. ATP:AMP phosphotransferase (EC 2.7.4.3), no gene assigned.
- H2O + AMP -> Phosphate + H+ + Adenosine in the cytosol. Adenosine 5'-monophosphate phosphohydrolase (EC 3.1.3.5, 3.1.3.5), no gene assigned.
- ATP + Adenosine -> ADP + AMP in the cytosol. ATP:adenosine 5'-phosphotransferase (EC 2.7.1.20, 2.7.1.74), no gene assigned.
- H2O + Adenosine <-> D-Ribose + Adenine in the cytosol. Adenosine ribohydrolase (EC 3.2.2.1, 3.2.2.7, 3.2.2.8), no gene assigned.
- H2O + Guanosine <-> D-Ribose + Guanine in the cytosol. Guanosine ribohydrolase (EC 3.2.2.1, 3.2.2.8), no gene assigned.
- H2O + Inosine <-> D-Ribose + HYXN in the cytosol. Inosine ribohydrolase (EC 3.2.2.1, 3.2.2.2, 3.2.2.8), no gene assigned.
- H2O + Xanthosine <-> D-Ribose + XAN in the cytosol. Xanthosine ribohydrolase (EC 3.2.2.1, 3.2.2.8), no gene assigned.
- PRPP + XAN -> PPi + XMP in the cytosol. XMP:pyrophosphate phosphoribosyltransferase (EC 2.4.2.22, 2.4.2.8), no gene assigned.
- H2O + NAD + IMP <-> NADH + H+ + XMP in the cytosol. IMP:NAD+ oxidoreductase (EC 1.1.1.205), no gene assigned.
- ATP + NH3 + XMP <-> PPi + AMP + H+ + GMP in the cytosol. Xanthosine-5'-phosphate:ammonia ligase (AMP-forming) (EC 6.3.4.1, 6.3.5.2), no gene assigned.
- ATP + GMP <-> ADP + GDP in the cytosol. ATP:(d)GMP phosphotransferase (EC 2.7.4.8), no gene assigned.
- H2O + GMP -> Phosphate + H+ + Guanosine in the cytosol. Guanosine 5'-monophosphate phosphohydrolase (EC 3.1.3.5, 3.1.3.5), no gene assigned.
- Phosphate + H+ + Guanosine <-> Guanine + Ribose 1-phosphate in the cytosol. guanosine:orthophosphate ribosyltransferase (EC 2.4.2.1, 2.4.2.15), no gene assigned.
- PRPP + Guanine -> PPi + GMP in the cytosol. GMP:pyrophosphate phosphoribosyltransferase (EC 2.4.2.7, 2.4.2.8, 2.4.2.22), no gene assigned.
- Phosphate + H+ + Deoxyguanosine <-> Guanine + deoxyribose-1-phosphate in the cytosol. Deoxyguanosine:orthophosphate ribosyltransferase (EC 2.4.2.1, 2.4.2.4), no gene assigned.
- Phosphate + H+ + Deoxyadenosine <-> Adenine + deoxyribose-1-phosphate in the cytosol. Deoxyadenosine:orthophosphate ribosyltransferase (EC 2.4.2.1, 2.4.2.4), no gene assigned.
- PRPP + Adenine -> PPi + AMP in the cytosol. AMP:pyrophosphate phosphoribosyltransferase (EC 2.4.2.7, 2.4.2.8), no gene assigned.
- Phosphate + H+ + Adenosine <-> Adenine + Ribose 1-phosphate in the cytosol. Adenosine:orthophosphate ribosyltransferase (EC 2.4.2.1), no gene assigned.
- Phosphate + H+ + Inosine <-> HYXN + Ribose 1-phosphate in the cytosol. inosine:orthophosphate ribosyltransferase (EC 2.4.2.1, 2.4.2.15), no gene assigned.
- PRPP + HYXN -> PPi + IMP in the cytosol. IMP:pyrophosphate phosphoribosyltransferase (EC 2.4.2.8), no gene assigned.
- H2O + IMP -> Phosphate + H+ + Inosine in the cytosol. Inosine 5'-monophosphate phosphohydrolase (EC 3.1.3.5, 3.1.3.5), no gene assigned.
- H2O + IMP <-> FAICAR in the cytosol. IMP 1,2-hydrolase (decyclizing) (EC 3.5.4.10), no gene assigned.
- GTP + L-Aspartate + IMP <-> Phosphate + GDP + 2 H+ + Adenylosuccinate in the cytosol. IMP:L-aspartate ligase (GDP-forming) (EC 6.3.4.4), no gene assigned.
- Adenylosuccinate <-> AMP + Fumarate in the cytosol. N6-(1,2-Dicarboxyethyl)AMP AMP-lyase (EC 4.3.2.2), no gene assigned.
- SAICAR <-> Fumarate + AICAR in the cytosol. 1-(5'-Phosphoribosyl)-5-amino-4-(N-succinocarboxamide)-imidazole (EC 4.3.2.2), no gene assigned.
- 10-Formyltetrahydrofolate + AICAR -> Tetrahydrofolate + FAICAR in the cytosol. 10-Formyltetrahydrofolate:5'-phosphoribosyl-5-amino-4- (EC 2.1.2.3), no gene assigned.
- Phosphate + H+ + Deoxyinosine <-> HYXN + deoxyribose-1-phosphate in the cytosol. Deoxyinosine:orthophosphate ribosyltransferase (EC 2.4.2.1, 2.4.2.4), no gene assigned.
- Phosphate + H+ + Xanthosine <-> XAN + Ribose 1-phosphate in the cytosol. Xanthosine:orthophosphate ribosyltransferase (EC 2.4.2.1), no gene assigned.
- H2O + ATP + L-Glutamine + XMP -> PPi + AMP + L-Glutamate + H+ + GMP in the cytosol. Xanthosine-5'-phosphate:L-glutamine amido-ligase (AMP-forming) (EC 6.3.5.2), no gene assigned.
- H2O + XMP -> Phosphate + H+ + Xanthosine in the cytosol. Xanthosine 5'-phosphate phosphohydrolase (EC 3.1.3.5, 3.1.3.5), no gene assigned.
- H2O + ApppA -> ADP + AMP in the cytosol. P1,P3-Bis(5'-adenosyl) triphosphate adenylohydrolase (EC 3.6.1.29), no gene assigned.
- H2O + GTP -> PPi + GMP in the cytosol. Guanosine 5'-triphosphate pyrophosphohydrolase (EC 3.6.1.8, 3.6.1.19), no gene assigned.
- ATP + GTP -> AMP + Guanosine 5'-triphosphate,3'-diphosphate in the cytosol. ATP:GTP 3'-pyrophosphotransferase (EC 2.7.6.5), no gene assigned.
- GDP + Phosphoenolpyruvate -> Pyruvate + GTP in the cytosol. GTP:pyruvate O2-phosphotransferase (EC 2.7.1.40), no gene assigned.
- GTP -> PPi + cGMP in the cytosol. GTP pyrophosphate-lyase (cyclizing) (EC 4.6.1.1, 4.6.1.2), no gene assigned.
- H2O + 3-phosphoadenylylsulfate -> Adenosine 3-5-bisphosphate + Sulfate + H+ in the cytosol. 3'-Phosphoadenylylsulfate nucleotidohydrolase (EC 3.6.1.9, 3.6.2.2), no gene assigned.
- H2O + ITP -> PPi + IMP in the cytosol. Inosine 5'-triphosphate pyrophosphohydrolase (EC 3.6.1.8, 3.6.1.19), no gene assigned.
- Ureidoglycolate -> Glyoxalate + Urea in the cytosol. (-)-Ureidoglycolate urea-lyase (EC 4.3.2.3), no gene assigned.
- H2O + ADPribose -> AMP + ribose-5-phosphate in the cytosol. ADPribose ribophosphohydrolase (EC 3.6.1.13), no gene assigned.
- H2O + L-Glutamine + PRPP -> PPi + L-Glutamate + 5-Phosphoribosylamine in the cytosol. 5-Phosphoribosylamine:pyrophosphate phosphoribosyltransferase (EC 2.4.2.14), no gene assigned.
- ATP + Glycine + 5-Phosphoribosylamine -> ADP + Phosphate + H+ + GAR in the cytosol. 5-Phospho-D-ribosylamine:glycine ligase (ADP-forming) (EC 6.3.4.13), no gene assigned.
- 10-Formyltetrahydrofolate + GAR -> H+ + Tetrahydrofolate + N-Formyl-GAR in the cytosol. 10-Formyltetrahydrofolate:5'-phosphoribosylglycinamide (EC 2.1.2.2), no gene assigned.
- H2O + ATP + L-Glutamine + N-Formyl-GAR -> ADP + Phosphate + L-Glutamate + H+ + 5'-Phosphoribosylformylglycinamidine in the cytosol. 5'-Phosphoribosylformylglycinamide:L-glutamine amido-ligase (EC 6.3.5.3), no gene assigned.
- ATP + 5'-Phosphoribosylformylglycinamidine <-> ADP + Phosphate + H+ + AIR in the cytosol. 2-(Formamido)-N1-(5-phosphoribosyl)acetamidine cyclo-ligase (EC 6.3.3.1), no gene assigned.
- ATP + H2CO3 + AIR -> ADP + Phosphate + 2 H+ + 5-phosphoribosyl-5-carboxyaminoimidazole in the cytosol. 5-amino-1-(5-phospho-D-ribosyl)imidazole:carbon-dioxide ligase (EC 6.3.4.18), no gene assigned.
- H2O + XTP -> PPi + XMP in the cytosol. XTP pyrophosphohydrolase (EC 3.6.1.19), no gene assigned.
- H2O + dITP -> PPi + dIMP in the cytosol. 2'-Deoxyinosine-5'-triphosphate pyrophosphohydrolase (EC 3.6.1.19), no gene assigned.
- H2O + 2',3'-Cyclic AMP -> 3'-AMP in the cytosol. 2',3'-Cyclic AMP 3'-nucleotidohydrolase (EC 3.1.4.16), no gene assigned.
- H2O + 3'-AMP -> Phosphate + H+ + Adenosine in the cytosol. 3'-Adenosine monophosphate phosphohydrolase (EC 3.1.3.6), no gene assigned.
- ATP + L-Aspartate + 5'-Phosphoribosyl-4-carboxy-5-aminoimidazole -> ADP + Phosphate + 2 H+ + SAICAR in the cytosol. 1-(5-Phosphoribosyl)-5-amino-4-carboxyimidazole:L-aspartate ligase (EC 6.3.2.6), no gene assigned.
- H2O + 2',3'-Cyclic GMP -> Gp in the cytosol. 2',3'-Cyclic GMP 3'-nucleotidohydrolase (EC 3.1.4.16), no gene assigned.
- H2O + Gp -> Phosphate + H+ + Guanosine in the cytosol. Guanosine 3'-phosphate phosphohydrolase (EC 3.1.3.6), no gene assigned.
- 5'-Phosphoribosyl-4-carboxy-5-aminoimidazole -> H+ + 5-phosphoribosyl-5-carboxyaminoimidazole in the cytosol. 5-carboxyamino-1-(5-phospho-D-ribosyl)imidazole carboxymutase (EC 5.4.99.18), no gene assigned.
- GDP + trdrd -> H2O + dGDP + trdox in the cytosol. Ribonucleotide reductase: GDP (EC 1.17.4.1), no gene assigned.
- Phosphoenolpyruvate + dGDP -> Pyruvate + dGTP in the cytosol. dATP:pyruvate O2-phosphotransferase (EC 2.7.1.40), no gene assigned.
- H2O + dGTP -> PPi + dGMP in the cytosol. 2'-Deoxyguanosine 5'-triphosphate pyrophosphohydrolase (EC 3.6.1.19), no gene assigned.
- H2O + dGMP -> Phosphate + H+ + Deoxyguanosine in the cytosol. 2'-Deoxyguanosine 5'-monophosphate phosphohydrolase (EC 3.1.3.5, 3.1.3.5), no gene assigned.
- H+ + Deoxyguanosine + Triphosphate -> H2O + dGTP in the cytosol. dGTP triphosphohydrolase (EC 3.1.5.1), no gene assigned.
- ATP + dGMP <-> ADP + dGDP in the cytosol. ATP:(d)GMP phosphotransferase (EC 2.7.4.12, 2.7.4.8), no gene assigned.
- GTP + trdrd -> H2O + dGTP + trdox in the cytosol. Ribonucleotide reductase: GTP (EC 1.17.4.2), no gene assigned.